Protein processing in endoplasmic reticulum - Novilysobacter ciconiae
KEGG pathway lcic04141
Organism: Novilysobacter ciconiae (Prokaryotes > Bacteria > other Gammaproteobacteria > Novilysobacter)
Derived from the reference map by orthology, which does not show that the pathway is active here.
Only part of this genome's gene assignments is listed here.
Class: Genetic Information Processing > Folding, sorting and degradation

## Genes
* htpG (INQ41_03825): molecular chaperone HtpG [K04079]
